Protein homeostasis > proteolysis > protease inhibitor activities
Physcomitrium patens, MapMan bin assignment (PLAZA 5.0)

Identifier: 19.4.6
Parent bin: Protein homeostasis > proteolysis
Child terms with annotated genes: Protein homeostasis > proteolysis > protease inhibitor activities > Serpin protease inhibitor (4); Protein homeostasis > proteolysis > protease inhibitor activities > PR6 protease inhibitor (3); Protein homeostasis > proteolysis > protease inhibitor activities > Cystatin protease inhibitor (6)

Protein homeostasis > proteolysis > protease inhibitor activities > Serpin protease inhibitor (4):
LOC112293975, LOC112289357, LOC112295717, Pp3c11_11040

Protein homeostasis > proteolysis > protease inhibitor activities > PR6 protease inhibitor (3):
- LOC112276068 (subtilisin inhibitor)
- LOC112284551 (uncharacterized LOC112284551)
- Pp3c20_23820

Protein homeostasis > proteolysis > protease inhibitor activities > Cystatin protease inhibitor (6):
- LOC112285973 (cysteine proteinase inhibitor 12)
- LOC112286860 (cysteine proteinase inhibitor 6)
- LOC112286861 (cysteine proteinase inhibitor A)
- LOC112290391 (cysteine proteinase inhibitor A)
- Pp3c15_24170
- Pp3c15_24180
